Organism: Glycine max
Source: MapMan bin assignment (MapMan store resource 533)

Type-I-residues E3 ligase (2):
- LOC100805660 (E3 ubiquitin-protein ligase PRT6)
- LOC100818009 (E3 ubiquitin-protein ligase PRT6)

Type-II-residues E3 ligase (2):
LOC100782681, LOC100787174

MapMan bin: Protein homeostasis > ubiquitin-proteasome system > N-degron pathways > Arg/N-degron pathway > Arg/N-recognin activities
Identifier: 19.2.1.2.2
Parent bin: Protein homeostasis > ubiquitin-proteasome system > N-degron pathways > Arg/N-degron pathway
Child terms with annotated genes: Protein homeostasis > ubiquitin-proteasome system > N-degron pathways > Arg/N-degron pathway > Arg/N-recognin activities > type-I-residues E3 ubiquitin ligase (PRT6) (2); Protein homeostasis > ubiquitin-proteasome system > N-degron pathways > Arg/N-degron pathway > Arg/N-recognin activities > type-II-residues E3 ubiquitin ligase (PRT1) (2)
